# Selenocompound metabolism - Paenibacillus woosongensis
KEGG pathway pwn00450
Organism: Paenibacillus woosongensis (Prokaryotes > Bacteria > Bacilli > Paenibacillus)
Projected from a reference pathway through KEGG orthologs, so not all of it need apply to this organism.
Class: Metabolism > Metabolism of other amino acids

## Reactions
  L-Selenocysteine => L-Alanine + Hydrogen selenide. L-Selenocysteine + Reduced acceptor <=> Hydrogen selenide + L-Alanine + Acceptor (R03599, EC 4.4.1.16). Catalysed by cysteine desulfurase / selenocysteine lyase: QNH46_08400.
  L-Seryl-tRNA(Sec) + Selenophosphoric acid => L-Selenocysteinyl-tRNA(Sec). L-Seryl-tRNA(Sec) + Selenophosphoric acid <=> L-Selenocysteinyl-tRNA(Sec) + Orthophosphate (R08219, EC 2.9.1.1). Catalysed by L-seryl-tRNA(Ser) seleniumtransferase: QNH46_08590.
  Selenate => Adenylyl selenate. ATP + Selenate <=> Diphosphate + Adenylyl selenate (R04929, EC 2.7.7.4). Catalysed by sulfate adenylyltransferase: sat (QNH46_21375).
  L-Selenocysteine => L-Selenocystathionine. O-Phosphorylhomoserine + L-Selenocysteine <=> L-Selenocystathionine + Orthophosphate (R04944, EC 2.5.1.48). Catalysed by cystathionine gamma-synthase: QNH46_08095.
  L-Selenocystathionine => Selenohomocysteine. L-Selenocystathionine + H2O <=> Selenohomocysteine + Ammonia + Pyruvate (R04941, EC 4.4.1.13). Catalysed by cysteine-S-conjugate beta-lyase: QNH46_08100.
  Selenohomocysteine => L-Selenomethionine. Selenohomocysteine + 5-Methyltetrahydropteroyltri-L-glutamate <=> L-Selenomethionine + Tetrahydropteroyltri-L-glutamate (R09365, EC 2.1.1.13, 2.1.1.14). Catalysed by 5-methyltetrahydrofolate--homocysteine methyltransferase: metH (QNH46_13340); 5-methyltetrahydropteroyltriglutamate--homocysteine methyltransferase: metE (QNH46_11415); methionine synthase / methylenetetrahydrofolate reductase (NADH): QNH46_15490.
  L-Selenomethionine => Selenomethionyl-tRNA(Met). ATP + L-Selenomethionine + tRNA(Met) <=> AMP + Diphosphate + Selenomethionyl-tRNA(Met) (R04773, EC 6.1.1.10). Catalysed by methionyl-tRNA synthetase: metG (QNH46_15155).
  L-Selenocysteine => L-Selenocystathionine. O-Succinyl-L-homoserine + L-Selenocysteine <=> L-Selenocystathionine + Succinate (R04946, EC 2.5.1.48). Catalysed by cystathionine gamma-synthase: QNH46_08095.
  Selenite => Hydrogen selenide. Hydrogen selenide + 3 NADP+ + 3 H2O <=> Selenite + 3 NADPH + 5 H+ (R03596, EC 1.8.1.9). Catalysed by thioredoxin reductase (NADPH): trxB (QNH46_00815), QNH46_11685, trxB (QNH46_20640).
  Methylselenic acid => Methaneselenol. 2 NADPH + 2 H+ + Methylselenic acid <=> 2 NADP+ + 2 H2O + Methaneselenol (R09372, EC 1.8.1.9). Catalysed by thioredoxin reductase (NADPH): trxB, QNH46_11685.
